AGORA2 Providencia stuartii MRSN 2154: Folate metabolism
Organism: Providencia stuartii MRSN 2154
29 reactions and 35 genes.
Reactions are grouped by the subsystem they have in other AGORA2 strains.

1. 4-amino-4-deoxychorismate synthase, EC 2.6.1.85
   chorismate + L-glutamine -> 4-amino-4-deoxychorismate + L-glutamate  (cytoplasm)
   Genes: 1157951.4.1755_21.peg or 1157951.4.180_22.peg

2. 4-aminobenzoate synthase, EC 4.1.3.38
   4-amino-4-deoxychorismate -> 4-Aminobenzoate + proton + Pyruvate  (cytoplasm)
   Genes: 1157951.4.330.peg

3. dihydropteroate synthase, EC 2.5.1.15
   2-Amino-4-hydroxy-6-hydroxymethyl-7,8-dihydropteridine + 4-Aminobenzoate -> Dihydropteroate + Water  (cytoplasm)
   Genes: S70_RS11955 or folP [WP_004915787.1] or aroA [WP_004918138.1]

4. dihydrofolate synthase, EC 6.3.2.12
   ATP + Dihydropteroate + L-glutamate -> ADP + 7,8-Dihydrofolate + proton + hydrogenphosphate  (cytoplasm)
   Genes: 1157951.4.500_11_19.peg

5. dihydrofolate reductase, EC 1.5.1.3
   7,8-Dihydrofolate + Nicotinamide adenine dinucleotide phosphate <-> Folate + Nicotinamide adenine dinucleotide phosphate - reduced  (cytoplasm)
   Genes: S70_RS14455 or S70_RS00240 or folA [WP_004925009.1]

6. Dihydrofolate Reductase, EC 1.5.1.3
   7,8-Dihydrofolate + proton + Nicotinamide adenine dinucleotide phosphate - reduced <-> Nicotinamide adenine dinucleotide phosphate + 5,6,7,8-Tetrahydrofolate  (cytoplasm)
   Genes: 1157951.4.2973_12.peg or 1157951.4.54_12.peg

7. 5-Formyltetrahydrofolate:L-glutamate N-formiminotransferase
   5-formyltetrahydrofolate(2-) + L-glutamate <-> proton + N-Formyl-L-glutamate + 5,6,7,8-Tetrahydrofolate  (cytoplasm)
   Genes: fmt [WP_004926415.1] or S70_RS11280

8. TetrahydrofolateL-glutamate gamma-ligase (ADP-forming), EC 6.3.2.17
   ATP + L-glutamate + 5,6,7,8-Tetrahydrofolate -> ADP + proton + hydrogenphosphate + Tetrahydrofolyl-[Glu](2)  (cytoplasm)
   Genes: 1157951.4.500_11_19.peg

9. Glutamate formiminotransferase (EC 2.1.2.5) @ Glutamate formyltransferase
   5-Formiminotetrahydrofolate + L-glutamate <-> N-Formimidoyl-L-glutamate + proton + 5,6,7,8-Tetrahydrofolate  (cytoplasm)
   Genes: S70_RS11280 or fmt [WP_004926415.1]

10. Glycine Cleavage System, EC 2.1.2.10
   Glycine + Nicotinamide adenine dinucleotide + 5,6,7,8-Tetrahydrofolate -> Carbon dioxide + 5,10-Methylenetetrahydrofolate + Nicotinamide adenine dinucleotide - reduced + Ammonium  (cytoplasm)
   Genes: VQ573_RS04990 [WP_014656612.1] or purN [WP_014656127.1] or S70_RS01200

11. methylenetetrahydrofolate reductase NADPH2, EC 1.5.1.20
   5-Methyltetrahydrofolate + Nicotinamide adenine dinucleotide phosphate <-> 2 proton + 5,10-Methylenetetrahydrofolate + Nicotinamide adenine dinucleotide phosphate - reduced  (cytoplasm)
   Genes: S70_RS07400

12. Methylenetetrahydrofolate Dehydrogenase (NADP), EC 1.5.1.5
   5,10-Methylenetetrahydrofolate + Nicotinamide adenine dinucleotide phosphate <-> 5,10-Methenyltetrahydrofolate + Nicotinamide adenine dinucleotide phosphate - reduced  (cytoplasm)
   Genes: S70_RS04615 and S70_RS04615

13. aminomethyltransferase
   5-formyltetrahydrofolate(2-) + proton <-> Water + 5,10-Methenyltetrahydrofolate  (cytoplasm)
   Genes: S70_RS01200 or purN [WP_014656127.1]

14. Methenyltetrahydrofolate Cyclohydrolase, EC 3.5.4.9
   Water + 5,10-Methenyltetrahydrofolate <-> 10-Formyltetrahydrofolate + proton  (cytoplasm)
   Genes: S70_RS04615 and S70_RS04615

15. Folylpolyglutamate Synthetase (10Fthf), EC 6.3.2.17
   10-Formyltetrahydrofolate + ATP + 4 L-glutamate -> 10-formyltetrahydrofolate-[Glu](5) + ADP + 3 Water + proton + hydrogenphosphate  (cytoplasm)
   Genes: S70_RS02460 and S70_RS02460

16. formyltetrahydrofolate deformylase, EC 3.5.1.10
   10-Formyltetrahydrofolate + Water -> Formate + proton + 5,6,7,8-Tetrahydrofolate  (cytoplasm)
   Genes: S70_RS00660 or purU [WP_004920291.1]

17. rxn03005
   N2-Formyl-N1-(5-phospho-D-ribosyl)glycinamide + 2 proton + 5,6,7,8-Tetrahydrofolate <-> N1-(5-Phospho-D-ribosyl)glycinamide + Water + 5,10-Methenyltetrahydrofolate  (cytoplasm)
   Genes: purN [WP_014656127.1] or S70_RS01200

18. dihydropteroate synthase, EC 2.5.1.15
   2-Amino-4-hydroxy-6-hydroxymethyl-7,8-dihydropteridine diphosphate + 4-Aminobenzoate -> Dihydropteroate + Diphosphate  (cytoplasm)
   Genes: 1157951.4.2442.peg

19. alkaline phosphatase (Dihydroneopterin), EC 3.1.3.1
   7,8-dihydroneopterin 3-triphosphate(4-) + 3 Water -> Dihydroneopterin + 2 proton + 3 hydrogenphosphate  (cytoplasm)
   Genes: VQ573_RS02665 [WP_004924695.1] or S70_RS07370 or phoA [WP_014656836.1]

20. dihydroneopterin aldolase, EC 4.1.2.25
   Dihydroneopterin -> 2-Amino-4-hydroxy-6-hydroxymethyl-7,8-dihydropteridine + glycolaldehyde  (cytoplasm)
   Genes: 1157951.4.2927_7.peg

21. 2-amino-4-hydroxy-6-hydroxymethyldihydropteridine diphosphokinase, EC 2.7.6.3
   2-Amino-4-hydroxy-6-hydroxymethyl-7,8-dihydropteridine + ATP -> 2-Amino-4-hydroxy-6-hydroxymethyl-7,8-dihydropteridine diphosphate + AMP + proton  (cytoplasm)
   Genes: 1157951.4.1010.peg

22. Meso-diaminopimelate D-dehydrogenase, EC 1.4.1.16
   meso-2,6-Diaminoheptanedioate + Water + Nicotinamide adenine dinucleotide phosphate <-> proton + L-2-Amino-6-oxopimelate + Nicotinamide adenine dinucleotide phosphate - reduced + Ammonium  (cytoplasm)
   Genes: 1157951.4.1191.peg or 1157951.4.2085.peg

23. Dihydroneopterin triphosphate pyrophosphatase, EC 3.6.1.-
   7,8-dihydroneopterin 3-triphosphate(4-) + Water -> Dihydroneopterin monophosphate + proton + Diphosphate  (cytoplasm)

24. Dihydroneopterin monophosphate dephosphorylase, EC 3.6.1.-
   Dihydroneopterin monophosphate + Water -> Dihydroneopterin + hydrogenphosphate  (cytoplasm)

25. 5-Formethyltetrahydrofolate Cyclo-Ligase, EC 6.3.3.2
   5-formyltetrahydrofolate(2-) + ATP -> ADP + 5,10-Methenyltetrahydrofolate + hydrogenphosphate  (cytoplasm)
   Genes: S70_RS03545 or VQ573_RS06490 [WP_004921743.1]

26. GTP 7, 8-8, 9-Dihydrolase, EC 3.5.4.16
   GTP + Water -> Formamidopyrimidine nucleoside triphosphate  (cytoplasm)
   Genes: S70_RS15815 or S70_RS05265 or VQ573_RS05060 [WP_004922737.1]

27. Formamidopyrimidine Nucleoside Triphosphate 7, 8-8, 9-Dihydrolase, EC 3.5.4.16
   Formamidopyrimidine nucleoside triphosphate + Water -> 2,5-Diaminopyrimidine nucleoside triphosphate + Formate + proton  (cytoplasm)
   Genes: S70_RS15815 or S70_RS05265 or VQ573_RS05060 [WP_004922737.1]

28. GTP 7, 8-8, 9-Dihydrolase, EC 3.5.4.16
   2,5-Diaminopyrimidine nucleoside triphosphate -> 2,5-Diamino-6-(5-triphosphoryl-3,4-trihydroxy-2-oxopentyl)- amino-4-oxopyrimidine  (cytoplasm)
   Genes: S70_RS15815 or VQ573_RS05060 [WP_004922737.1] or S70_RS05265

29. 2-Amino-4-Hydroxy-6- (Erythro-1, 2, 3-Trihydroxypropyl) Dihydropteridine Triphosphate 7, 8-8, 9-Dihydrolase, EC 3.5.4.16
   7,8-dihydroneopterin 3-triphosphate(4-) + Water -> 2,5-Diamino-6-(5-triphosphoryl-3,4-trihydroxy-2-oxopentyl)- amino-4-oxopyrimidine  (cytoplasm)
   Genes: S70_RS15815 or VQ573_RS05060 [WP_004922737.1] or S70_RS05265

Genes: fmt, S70_RS11280, 1157951.4.330.peg, 1157951.4.1755_21.peg, 1157951.4.180_22.peg, VQ573_RS02665, S70_RS07370, phoA, 1157951.4.1191.peg, 1157951.4.2085.peg, S70_RS14455, S70_RS00240, folA, 1157951.4.2973_12.peg, 1157951.4.54_12.peg, 1157951.4.500_11_19.peg, 1157951.4.2927_7.peg, S70_RS11955, folP, aroA, 1157951.4.2442.peg, S70_RS01200, purN, S70_RS02460, S70_RS03545, VQ573_RS06490, S70_RS00660, purU, VQ573_RS04990, 1157951.4.1010.peg, S70_RS07400, S70_RS04615, S70_RS15815, S70_RS05265, VQ573_RS05060